XMP biosynthesis via de novo pathway in Pedococcus bigeumensis

Class: Purine metabolism. Proteins placed by automatic annotation (unreviewed entries).

Sub-pathway: XMP from IMP
Step 1 of 1: IMP dehydrogenase (EC 1.1.1.205). Genes: guaB (EAH86_00455, A0A502CZR1)
  IMP + NAD(+) + H2O = XMP + NADH + H(+) [RHEA:11708]
